Clusters of the STRING functional association network
Organism: Citrus x clementina

Mostly uncharacterized, incl. EME1/EME2, C-terminal domain, and Cold-regulated protein 27/28: V4S754_9ROSI, V4S8H9_9ROSI, V4SBF8_9ROSI, V4SKL4_9ROSI, V4SLJ2_9ROSI, V4SLW7_9ROSI, V4SM92_9ROSI, V4SN59_9ROSI, V4SX87_9ROSI, V4T3G7_9ROSI, V4T414_9ROSI, V4T4E7_9ROSI, V4TAD2_9ROSI, V4U1Z8_9ROSI, V4U248_9ROSI, V4U855_9ROSI, V4UF21_9ROSI, V4UT39_9ROSI, V4VB69_9ROSI, V4VF59_9ROSI, V4W9T1_9ROSI, V4WI35_9ROSI
Mostly uncharacterized, incl. EME1/EME2, C-terminal domain, and Cold-regulated protein 27/28: V4S754_9ROSI, V4SBF8_9ROSI, V4SKL4_9ROSI, V4SLJ2_9ROSI, V4SLW7_9ROSI, V4SM92_9ROSI, V4SN59_9ROSI, V4SX87_9ROSI, V4T3G7_9ROSI, V4TAD2_9ROSI, V4U1Z8_9ROSI, V4U248_9ROSI, V4UT39_9ROSI, V4VB69_9ROSI, V4VF59_9ROSI, V4WI35_9ROSI
Mixed, incl. EME1/EME2, C-terminal domain, and Transcription factor RKD-like: V4SBF8_9ROSI, V4SKL4_9ROSI, V4SLJ2_9ROSI, V4SLW7_9ROSI, V4SM92_9ROSI, V4SN59_9ROSI, V4SX87_9ROSI, V4TAD2_9ROSI, V4UT39_9ROSI, V4WI35_9ROSI
Mixed, incl. EME1/EME2, C-terminal domain, and Embryo-specific ATS3: V4SKL4_9ROSI, V4SLJ2_9ROSI, V4SLW7_9ROSI, V4SM92_9ROSI, V4SX87_9ROSI
Transcription factor RKD-like, and Pentatricopeptide repeat domain: V4SBF8_9ROSI, V4SN59_9ROSI, V4TAD2_9ROSI, V4UT39_9ROSI, V4WI35_9ROSI
Mixed, incl. Cold-regulated protein 27/28, and Amino acid/polyamine transporter 2: V4S754_9ROSI, V4T3G7_9ROSI, V4U1Z8_9ROSI, V4U248_9ROSI, V4VB69_9ROSI, V4VF59_9ROSI
DYW domain, and Zinc finger, RING-type: V4S8H9_9ROSI, V4T414_9ROSI, V4T4E7_9ROSI, V4U855_9ROSI, V4UF21_9ROSI, V4W9T1_9ROSI
Mixed, incl. C1 domain, and STAR protein, homodimerisation region: V4RWJ5_9ROSI, V4RZ84_9ROSI, V4SL49_9ROSI, V4SV43_9ROSI, V4SVH0_9ROSI, V4SVM4_9ROSI, V4SVN0_9ROSI, V4SXV5_9ROSI, V4SYX4_9ROSI, V4T5M0_9ROSI, V4T7P0_9ROSI, V4TFR9_9ROSI, V4TFX1_9ROSI, V4TNA1_9ROSI, V4TPF9_9ROSI, V4U1B4_9ROSI, V4UP10_9ROSI, V4UP81_9ROSI, V4USF2_9ROSI, V4W0L4_9ROSI
Mixed, incl. C1 domain, and NusG-like, N-terminal: V4RZ84_9ROSI, V4SL49_9ROSI, V4SXV5_9ROSI, V4SYX4_9ROSI, V4TFX1_9ROSI, V4TNA1_9ROSI, V4TPF9_9ROSI, V4U1B4_9ROSI, V4UP81_9ROSI, V4USF2_9ROSI
Mixed, incl. NusG-like, N-terminal, and SNARE associated Golgi protein: V4RZ84_9ROSI, V4SXV5_9ROSI, V4TNA1_9ROSI, V4TPF9_9ROSI, V4USF2_9ROSI
Mixed, incl. STAR protein, homodimerisation region, and Regulation of RNA splicing: V4RWJ5_9ROSI, V4SV43_9ROSI, V4SVM4_9ROSI, V4T5M0_9ROSI, V4T7P0_9ROSI, V4W0L4_9ROSI
Mixed, incl. AN1-like Zinc finger, and Bromo domain: V4RSE2_9ROSI, V4SFB0_9ROSI, V4SHD3_9ROSI, V4SJS5_9ROSI, V4SVV5_9ROSI, V4SZ84_9ROSI, V4T1S9_9ROSI, V4T4L9_9ROSI, V4T9F0_9ROSI, V4TWP3_9ROSI, V4TZZ9_9ROSI, V4U2W2_9ROSI, V4U6W9_9ROSI, V4UDQ4_9ROSI, V4UIJ5_9ROSI, V4UJU0_9ROSI, V4USF4_9ROSI, V4UTX9_9ROSI, V4UUW3_9ROSI, V4VLQ5_9ROSI, V4WFR3_9ROSI
Mostly uncharacterized, incl. FCS-Like Zinc finger 12/13/14, and Protein THYLAKOID ASSEMBLY 8-like: V4SFB0_9ROSI, V4SHD3_9ROSI, V4SVV5_9ROSI, V4T4L9_9ROSI, V4TWP3_9ROSI, V4U2W2_9ROSI, V4UIJ5_9ROSI, V4UJU0_9ROSI, V4USF4_9ROSI, V4UUW3_9ROSI, V4WFR3_9ROSI
Mixed, incl. FCS-Like Zinc finger 12/13/14, and Acquisition of seed longevity: V4SFB0_9ROSI, V4SHD3_9ROSI, V4T4L9_9ROSI, V4U2W2_9ROSI, V4UJU0_9ROSI, V4USF4_9ROSI
AN1-like Zinc finger, and Glycosyl transferase family 2: V4SZ84_9ROSI, V4T1S9_9ROSI, V4U6W9_9ROSI, V4UDQ4_9ROSI, V4VLQ5_9ROSI
ABC transporter transmembrane region, and ABC transporters in lipid homeostasis: V4RR83_9ROSI, V4RXT3_9ROSI, V4S167_9ROSI, V4S498_9ROSI, V4S6D4_9ROSI, V4S922_9ROSI, V4S9C1_9ROSI, V4S9R9_9ROSI, V4SDY4_9ROSI, V4SEB7_9ROSI, V4SEQ8_9ROSI, V4SJ05_9ROSI, V4SL47_9ROSI, V4SLK8_9ROSI, V4SR26_9ROSI, V4STV8_9ROSI, V4SYY3_9ROSI, V4T2S6_9ROSI, V4T4A8_9ROSI, V4TA81_9ROSI, V4TC19_9ROSI, V4TCL6_9ROSI, V4TDI8_9ROSI, V4THL5_9ROSI, V4TIX9_9ROSI, V4TS05_9ROSI, V4TU63_9ROSI, V4TWZ2_9ROSI, V4TXT0_9ROSI, V4TY24_9ROSI, V4TYY2_9ROSI, V4U3W5_9ROSI, V4U460_9ROSI, V4U5N9_9ROSI, V4U6V6_9ROSI, V4UAM6_9ROSI, V4UAX0_9ROSI, V4UAY3_9ROSI, V4UCL5_9ROSI, V4UEM3_9ROSI, V4UFF6_9ROSI, V4UI52_9ROSI, V4UI86_9ROSI, V4UIT0_9ROSI, V4UN68_9ROSI, V4UNE8_9ROSI, V4URR0_9ROSI, V4UWY5_9ROSI, V4V679_9ROSI, V4VFC0_9ROSI, V4VFY6_9ROSI, V4VPB3_9ROSI, V4VWX9_9ROSI, V4W993_9ROSI, V4WGG3_9ROSI, V4WGJ8_9ROSI
ABC transporter transmembrane region, and Methylesterase/Alpha-hydroxynitrile lyase: V4RR83_9ROSI, V4RXT3_9ROSI, V4S167_9ROSI, V4S6D4_9ROSI, V4S922_9ROSI, V4S9R9_9ROSI, V4SDY4_9ROSI, V4SEB7_9ROSI, V4SEQ8_9ROSI, V4SL47_9ROSI, V4SLK8_9ROSI, V4SR26_9ROSI, V4STV8_9ROSI, V4SYY3_9ROSI, V4T2S6_9ROSI, V4T4A8_9ROSI, V4TA81_9ROSI, V4TC19_9ROSI, V4TCL6_9ROSI, V4TDI8_9ROSI, V4THL5_9ROSI, V4TIX9_9ROSI, V4TS05_9ROSI, V4TU63_9ROSI, V4TWZ2_9ROSI, V4TXT0_9ROSI, V4TY24_9ROSI, V4TYY2_9ROSI, V4U3W5_9ROSI, V4U460_9ROSI, V4U5N9_9ROSI, V4U6V6_9ROSI, V4UAM6_9ROSI, V4UAX0_9ROSI, V4UEM3_9ROSI, V4UI52_9ROSI, V4UI86_9ROSI, V4UIT0_9ROSI, V4UN68_9ROSI, V4UNE8_9ROSI, V4UWY5_9ROSI, V4V679_9ROSI, V4VFC0_9ROSI, V4VFY6_9ROSI, V4VPB3_9ROSI, V4VWX9_9ROSI, V4W993_9ROSI, V4WGG3_9ROSI, V4WGJ8_9ROSI
ABC transporter transmembrane region, and Methyl jasmonate esterase activity: V4RXT3_9ROSI, V4S167_9ROSI, V4S6D4_9ROSI, V4S922_9ROSI, V4S9R9_9ROSI, V4SEB7_9ROSI, V4SEQ8_9ROSI, V4SLK8_9ROSI, V4SYY3_9ROSI, V4T4A8_9ROSI, V4TA81_9ROSI, V4TC19_9ROSI, V4TCL6_9ROSI, V4TDI8_9ROSI, V4THL5_9ROSI, V4TIX9_9ROSI, V4TS05_9ROSI, V4TU63_9ROSI, V4TXT0_9ROSI, V4TY24_9ROSI, V4TYY2_9ROSI, V4U3W5_9ROSI, V4U460_9ROSI, V4U6V6_9ROSI, V4UAM6_9ROSI, V4UAX0_9ROSI, V4UEM3_9ROSI, V4UI52_9ROSI, V4UI86_9ROSI, V4UIT0_9ROSI, V4UNE8_9ROSI, V4UWY5_9ROSI, V4VFC0_9ROSI, V4VFY6_9ROSI, V4VWX9_9ROSI, V4W993_9ROSI, V4WGG3_9ROSI, V4WGJ8_9ROSI
ABC transporter transmembrane region, and Methyl jasmonate esterase activity: V4RXT3_9ROSI, V4S167_9ROSI, V4S6D4_9ROSI, V4S922_9ROSI, V4SEB7_9ROSI, V4SEQ8_9ROSI, V4SLK8_9ROSI, V4T4A8_9ROSI, V4TA81_9ROSI, V4TC19_9ROSI, V4TCL6_9ROSI, V4TDI8_9ROSI, V4THL5_9ROSI, V4TIX9_9ROSI, V4TS05_9ROSI, V4TU63_9ROSI, V4TXT0_9ROSI, V4TY24_9ROSI, V4TYY2_9ROSI, V4U3W5_9ROSI, V4U460_9ROSI, V4UAM6_9ROSI, V4UAX0_9ROSI, V4UEM3_9ROSI, V4UI52_9ROSI, V4UI86_9ROSI, V4UIT0_9ROSI, V4UNE8_9ROSI, V4UWY5_9ROSI, V4VWX9_9ROSI, V4W993_9ROSI, V4WGG3_9ROSI, V4WGJ8_9ROSI
ABC transporter transmembrane region: V4RXT3_9ROSI, V4S167_9ROSI, V4S6D4_9ROSI, V4SLK8_9ROSI, V4T4A8_9ROSI, V4TA81_9ROSI, V4TC19_9ROSI, V4TCL6_9ROSI, V4TDI8_9ROSI, V4TXT0_9ROSI, V4TYY2_9ROSI, V4U3W5_9ROSI, V4U460_9ROSI, V4UAX0_9ROSI, V4UEM3_9ROSI, V4UI52_9ROSI, V4UNE8_9ROSI, V4UWY5_9ROSI, V4VWX9_9ROSI, V4W993_9ROSI, V4WGG3_9ROSI, V4WGJ8_9ROSI
ABC-type xenobiotic transporter activity, and Meiosis-specific protein ASY3-like: V4S167_9ROSI, V4S6D4_9ROSI, V4TC19_9ROSI, V4TYY2_9ROSI, V4UAX0_9ROSI, V4UI52_9ROSI, V4UNE8_9ROSI, V4VWX9_9ROSI, V4W993_9ROSI, V4WGJ8_9ROSI
ABC transporter C family, six-transmembrane helical domain 2, and LOG family: V4RXT3_9ROSI, V4SLK8_9ROSI, V4TCL6_9ROSI, V4U460_9ROSI, V4UEM3_9ROSI, V4WGG3_9ROSI
Methyl jasmonate esterase activity, and ABC transporter C family, six-transmembrane helical domain 2: V4S922_9ROSI, V4SEB7_9ROSI, V4SEQ8_9ROSI, V4THL5_9ROSI, V4TIX9_9ROSI, V4TS05_9ROSI, V4TU63_9ROSI, V4TY24_9ROSI, V4UAM6_9ROSI, V4UI86_9ROSI, V4UIT0_9ROSI
Methylesterase/Alpha-hydroxynitrile lyase, and ABC transporter C family, six-transmembrane helical domain 2: V4TIX9_9ROSI, V4TS05_9ROSI, V4TU63_9ROSI, V4UAM6_9ROSI, V4UIT0_9ROSI
Mixed, incl. Efflux transmembrane transporter activity, and ABC-type xenobiotic transporter activity: V4SDY4_9ROSI, V4STV8_9ROSI, V4T2S6_9ROSI, V4UN68_9ROSI, V4V679_9ROSI
Mixed, incl. Respiratory burst, and Ion channel CASTOR/POLLUX/SYM8-like: V4RZK2_9ROSI, V4SEI2_9ROSI, V4SW93_9ROSI, V4U1T1_9ROSI, V4U5T7_9ROSI, V4UPC6_9ROSI, V4V2F9_9ROSI
Mixed, incl. ABC transporter, CbiO/EcfA subunit, and Iron ion transport: V4S4L1_9ROSI, V4S7Y0_9ROSI, V4SGJ2_9ROSI, V4SMC4_9ROSI, V4ST37_9ROSI, V4SUI5_9ROSI, V4T9R0_9ROSI, V4TRZ2_9ROSI, V4TWW7_9ROSI, V4TZL8_9ROSI, V4UDD3_9ROSI, V4UL08_9ROSI, V4URP7_9ROSI, V4UUY2_9ROSI, V4UW12_9ROSI, V4V104_9ROSI, V4V6L9_9ROSI
Mostly uncharacterized, incl. Heme transport, and ABC transporter, CbiO/EcfA subunit: V4S4L1_9ROSI, V4S7Y0_9ROSI, V4SMC4_9ROSI, V4T9R0_9ROSI, V4TRZ2_9ROSI, V4TWW7_9ROSI, V4TZL8_9ROSI, V4URP7_9ROSI, V4UUY2_9ROSI, V4UW12_9ROSI, V4V104_9ROSI
Mixed, incl. Abacavir ADME, and Infection with Mycobacterium tuberculosis: V4SMC4_9ROSI, V4TRZ2_9ROSI, V4TWW7_9ROSI, V4TZL8_9ROSI, V4URP7_9ROSI, V4UUY2_9ROSI
Mixed, incl. Major pollen allergen Lol pI, and Potential DNA-binding domain: V4RL01_9ROSI, V4RXX1_9ROSI, V4S912_9ROSI, V4SBT5_9ROSI, V4SJL8_9ROSI, V4SU32_9ROSI, V4T275_9ROSI, V4TCJ1_9ROSI, V4TX64_9ROSI, V4U3B7_9ROSI, V4VT67_9ROSI, V4WD98_9ROSI
Mixed, incl. Major pollen allergen Lol pI, and Potential DNA-binding domain: V4RL01_9ROSI, V4SJL8_9ROSI, V4TX64_9ROSI, V4U3B7_9ROSI, V4VT67_9ROSI, V4WD98_9ROSI
Mixed, incl. Protein of unknown function DUF829, TMEM53, and Maintenance of dormancy: V4RXX1_9ROSI, V4S912_9ROSI, V4SBT5_9ROSI, V4SU32_9ROSI, V4T275_9ROSI
Mixed, incl. Sialate O-acetylesterase domain, and Cas1p 10 TM acyl transferase domain: V4RT40_9ROSI, V4S6P5_9ROSI, V4SB43_9ROSI, V4SJN1_9ROSI, V4STM4_9ROSI, V4SVF9_9ROSI, V4SVX7_9ROSI, V4T2R7_9ROSI, V4TDP5_9ROSI, V4TR11_9ROSI, V4TTJ8_9ROSI, V4U8U2_9ROSI, V4UAB1_9ROSI, V4UFC4_9ROSI, V4UKA9_9ROSI
Mixed, incl. Glycosyl hydrolases 36, and Formiminotransferase domain: V4SB43_9ROSI, V4SVF9_9ROSI, V4SVX7_9ROSI, V4TR11_9ROSI, V4TTJ8_9ROSI, V4UKA9_9ROSI
4Fe-4S single cluster domain of Ferredoxin I, and DnaJ domain, conserved site: V4SKF6_9ROSI, V4T558_9ROSI, V4TCF4_9ROSI, V4U5R7_9ROSI, V4VU01_9ROSI
Sialate O-acetylesterase domain, and Cas1p 10 TM acyl transferase domain: V4S6P5_9ROSI, V4SJN1_9ROSI, V4U8U2_9ROSI, V4UAB1_9ROSI, V4UFC4_9ROSI
Mixed, incl. Transport of nucleotide sugars, and Sugar phosphate transporter domain: V4S2K3_9ROSI, V4S3L1_9ROSI, V4S7L9_9ROSI, V4SA95_9ROSI, V4SBB9_9ROSI, V4SCN2_9ROSI, V4SLM3_9ROSI, V4SMD5_9ROSI, V4SSE1_9ROSI, V4STN7_9ROSI, V4SXN6_9ROSI, V4T2Q3_9ROSI, V4TCK5_9ROSI, V4TG36_9ROSI, V4THB0_9ROSI, V4TLC9_9ROSI, V4TP74_9ROSI, V4TR12_9ROSI, V4TV68_9ROSI, V4TVV0_9ROSI, V4TXN8_9ROSI, V4TXV1_9ROSI, V4TZP3_9ROSI, V4U0T1_9ROSI, V4U267_9ROSI, V4U3Q8_9ROSI, V4U4L7_9ROSI, V4UAX3_9ROSI, V4UDT7_9ROSI, V4UH67_9ROSI, V4UHI3_9ROSI, V4UI72_9ROSI, V4UL97_9ROSI, V4UM39_9ROSI, V4UMQ9_9ROSI, V4UUM3_9ROSI, V4UUX5_9ROSI, V4VGT2_9ROSI, V4W5D8_9ROSI
Mixed, incl. Transport of nucleotide sugars, and Transmembrane protein 230: V4S2K3_9ROSI, V4S7L9_9ROSI, V4SA95_9ROSI, V4SBB9_9ROSI, V4SLM3_9ROSI, V4SMD5_9ROSI, V4STN7_9ROSI, V4SXN6_9ROSI, V4TLC9_9ROSI, V4TP74_9ROSI, V4TR12_9ROSI, V4TV68_9ROSI, V4TVV0_9ROSI, V4TXV1_9ROSI, V4U0T1_9ROSI, V4U267_9ROSI, V4U3Q8_9ROSI, V4U4L7_9ROSI, V4UH67_9ROSI, V4UHI3_9ROSI, V4UI72_9ROSI, V4UM39_9ROSI, V4UMQ9_9ROSI, V4UUM3_9ROSI, V4UUX5_9ROSI, V4VGT2_9ROSI, V4W5D8_9ROSI
Mixed, incl. Transport of nucleotide sugars, and Triose phosphate transport: V4S7L9_9ROSI, V4SBB9_9ROSI, V4SLM3_9ROSI, V4SMD5_9ROSI, V4STN7_9ROSI, V4SXN6_9ROSI, V4TLC9_9ROSI, V4TP74_9ROSI, V4TV68_9ROSI, V4TVV0_9ROSI, V4TXV1_9ROSI, V4U4L7_9ROSI, V4UH67_9ROSI, V4UHI3_9ROSI, V4UI72_9ROSI, V4UUX5_9ROSI, V4VGT2_9ROSI, V4W5D8_9ROSI
Mixed, incl. SNRNP25, ubiquitin-like domain, and SLC35B1-4/HUT1: V4SLM3_9ROSI, V4SMD5_9ROSI, V4STN7_9ROSI, V4SXN6_9ROSI, V4TLC9_9ROSI, V4TV68_9ROSI, V4TVV0_9ROSI, V4U4L7_9ROSI, V4UHI3_9ROSI, V4UI72_9ROSI, V4UUX5_9ROSI, V4W5D8_9ROSI
